A KEGG organism pathway
Organism: Leishmania orientalis (Eukaryotes > Protists > Euglenozoa > Kinetoplasts)
Derived from the reference map by orthology, which does not show that the pathway is active here.

Reactions
  L-Aspartate => L-Asparagine. ATP + L-Aspartate + Ammonia <=> AMP + Diphosphate + L-Asparagine (R00483, EC 6.3.1.1). Catalysed by aspartate--ammonia ligase: LSCM4_05065 (92360973).
  L-Asparagine => L-Aspartate. L-Asparagine + H2O <=> L-Aspartate + Ammonia (R00485, EC 3.5.1.1). Catalysed by L-asparaginase: LSCM4_00477 (92356489), LSCM4_07210 (92363047).
  Glycine <=> L-Serine. 5,10-Methylenetetrahydrofolate + Glycine + H2O <=> Tetrahydrofolate + L-Serine (R00945, EC 2.1.2.1). Catalysed by glycine hydroxymethyltransferase: LSCM4_03999 (92359925), LSCM4_04964 (92360873).

Name of this pathway: Cyanoamino acid metabolism - Leishmania orientalis
KEGG pathway loi00460
Class: Metabolism > Metabolism of other amino acids
